A KEGG organism pathway
Organism: Hydrogenophaga pseudoflava (Prokaryotes > Bacteria > Betaproteobacteria > Hydrogenophaga)
Genes are placed on KEGG's reference pathway by orthology. The organism may not use every step.

[Genes]
  htpG (HPF_03185): Chaperone protein HtpG [K04079]
  HPF_03080: tRNA-Met [K14230]
  HPF_04275: tRNA-Met [K14230]
  HPF_06620: tRNA-Met [K14230]
  dnaK1 (HPF_07895): Chaperone protein DnaK [K04043]
  groL (HPF_19905): 60 kDa chaperonin [K04077; EC 5.6.1.7]
  HPF_07175: ChaC-like protein [K07232; EC 4.3.2.7]

This pathway is Integrated stress response (ISR) signaling pathway - Hydrogenophaga pseudoflava.
KEGG pathway hpse04156
Class: Cellular Processes > Cell growth and death
